Protein lipoylation via endogenous pathway in Lonepinella koalarum

Class: Protein modification. Proteins placed by automatic annotation (unreviewed entries).

Sub-pathway: protein N(6)-(lipoyl)lysine from octanoyl-[acyl-carrier-protein]
Step 1 of 2: lipoyl(octanoyl) transferase (EC 2.3.1.181). Genes: lipB (EV692_2055, A0A4R1KRD5)
  octanoyl-[ACP] + L-lysyl-[protein] = N(6)-octanoyl-L-lysyl-[protein] + holo-[ACP] + H(+) [RHEA:17665]
Step 2 of 2: lipoyl synthase (EC 2.8.1.8). Genes: lipA (EV692_2056, A0A4R1KQ65)
  [[Fe-S] cluster scaffold protein carrying a second [4Fe-4S](2+) cluster] + N(6)-octanoyl-L-lysyl-[protein] + 2 oxidized [2Fe-2S]-[ferredoxin] + 2 S-adenosyl-L-methionine + 4 H(+) = [[Fe-S] cluster scaffold protein] + N(6)-[(R)-dihydrolipoyl]-L-lysyl-[protein] + 4 Fe(3+) + 2 hydrogen sulfide + 2 5'-deoxyadenosine + 2 L-methionine + 2 reduced [2Fe-2S]-[ferredoxin] [RHEA:16585]
